IMP biosynthesis via salvage pathway in Companilactobacillus versmoldensis DSM 14857 = KCTC 3814

Class: Purine metabolism. Proteins placed by automatic annotation (unreviewed entries).

Sub-pathway: IMP from hypoxanthine
Step 1 of 1: hypoxanthine phosphoribosyltransferase (EC 2.4.2.8). Genes: FC27_GL000690 (A0A0R1SB35)
  IMP + diphosphate = hypoxanthine + 5-phospho-alpha-D-ribose 1-diphosphate [RHEA:17973]
  GMP + diphosphate = guanine + 5-phospho-alpha-D-ribose 1-diphosphate [RHEA:25424]
